L-arginine biosynthesis in Nocardioides szechwanensis

Class: Amino-acid biosynthesis. Proteins placed by automatic annotation (unreviewed entries).

Sub-pathway: N(2)-acetyl-L-ornithine from L-glutamate
Step 1 of 4: amino-acid N-acetyltransferase (EC 2.3.1.1); glutamate N-acetyltransferase (EC 2.3.1.35). Genes: argJ (SAMN05192576_3283, A0A1H0GN45)
  L-glutamate + acetyl-CoA = N-acetyl-L-glutamate + CoA + H(+) [RHEA:24292]
  N(2)-acetyl-L-ornithine + L-glutamate = N-acetyl-L-glutamate + L-ornithine [RHEA:15349]
Step 2 of 4: acetylglutamate kinase (EC 2.7.2.8). Genes: argB (SAMN05192576_3282, A0A1H0GND9)
  N-acetyl-L-glutamate + ATP = N-acetyl-L-glutamyl 5-phosphate + ADP [RHEA:14629]
Step 3 of 4: N-acetyl-gamma-glutamyl-phosphate reductase (EC 1.2.1.38). Genes: argC (SAMN05192576_3285, A0A1H0GNB5)
  N-acetyl-L-glutamate 5-semialdehyde + phosphate + NADP(+) = N-acetyl-L-glutamyl 5-phosphate + NADPH + H(+) [RHEA:21588]
Step 4 of 4: acetylornithine transaminase (EC 2.6.1.11). Genes: argD (SAMN05192576_3281, A0A1H0GMT4)
  N(2)-acetyl-L-ornithine + 2-oxoglutarate = N-acetyl-L-glutamate 5-semialdehyde + L-glutamate [RHEA:18049]

Sub-pathway: carbamoyl phosphate from bicarbonate
Step 1 of 1: carbamoyl-phosphate synthase (glutamine-hydrolyzing) (EC 6.3.5.5). Genes: carA (SAMN05192576_3325, A0A1H0GSV4)
  hydrogencarbonate + L-glutamine + 2 ATP + H2O = carbamoyl phosphate + L-glutamate + 2 ADP + phosphate + 2 H(+) [RHEA:18633]
  L-glutamine + H2O = L-glutamate + NH4(+) [RHEA:15889]
Step 1 of 1: carbamoyl-phosphate synthase (glutamine-hydrolyzing) (EC 6.3.5.5); carbamoyl-phosphate synthase (ammonia) (EC 6.3.4.16). Genes: carB (SAMN05192576_3324, A0A1H0GS83)
  hydrogencarbonate + L-glutamine + 2 ATP + H2O = carbamoyl phosphate + L-glutamate + 2 ADP + phosphate + 2 H(+) [RHEA:18633]
  hydrogencarbonate + NH4(+) + 2 ATP = carbamoyl phosphate + 2 ADP + phosphate + 2 H(+) [RHEA:18029]

Sub-pathway: L-arginine from L-ornithine and carbamoyl phosphate
Step 2 of 3: argininosuccinate synthase (EC 6.3.4.5). Genes: argG (SAMN05192576_3278, A0A1H0GM95)
  L-citrulline + L-aspartate + ATP = 2-(N(omega)-L-arginino)succinate + AMP + diphosphate + H(+) [RHEA:10932]
Step 3 of 3: argininosuccinate lyase (EC 4.3.2.1). Genes: argH (SAMN05192576_3277, A0A1H0GM97)
  2-(N(omega)-L-arginino)succinate = fumarate + L-arginine [RHEA:24020]

Not placed at a step:
Other members. Genes: argR (SAMN05192576_3279, A0A1H0GMD2)
